# Redox homeostasis > reactive carbonyl scavenging > oxylipin carbonyl degradation > plastidial alkenal/alkenone oxidoreductase (AOR)

Organism: Beta vulgaris subsp. vulgaris
Source: MapMan bin assignment (MapMan store resource 534)

Genes assigned to this bin (1):
- bv6_148850_ekmq

Identifier: 10.7.1.2
Parent bin: Redox homeostasis > reactive carbonyl scavenging > oxylipin carbonyl degradation
